Organism: Chlamydomonas reinhardtii
Source: MapMan bin assignment (MapMan 3, JGI v5.5)

Acid and other phosphatases (1):
- CHLRE_02g102950v5 (uncharacterized protein)

MapMan bin: development > unspecified;protein > postranslational modification;RNA > regulation of transcription;misc
Parent bin: development > unspecified;protein > postranslational modification;RNA
Child terms with annotated genes: development > unspecified;protein > postranslational modification;RNA > regulation of transcription;misc > acid and other phosphatases (1)
